# Protein homeostasis > autophagy > phagophore expansion > membrane shuttling > ATG9-2-18 membrane-recruiting complex > component ATG18

Organism: Chlamydomonas reinhardtii
Source: MapMan bin assignment (PLAZA 5.0)

Genes assigned to this bin (2):
- CHLRE_10g425750v5 (uncharacterized protein)
- CHLRE_10g457550v5 (uncharacterized protein)

Identifier: 19.3.3.5.1.3
Parent bin: Protein homeostasis > autophagy > phagophore expansion > membrane shuttling > ATG9-2-18 membrane-recruiting complex
